# Tspan17
Organism: Mus musculus (translated from human by orthology)
Identifier: Q3TAQ3

Regulation collected from pathway and interaction resources:
1. Adam10 (Disintegrin and metalloproteinase domain-containing protein 10) acts on Tspan17 [CellTalkDB, Cellinker; PMID 23035126]